One subsystem of AGORA2 Citrobacter sp 30 2, a genome-scale metabolic model of Citrobacter sp 30 2, version 2.01: 5 reactions and 4 genes.

- ATP + proton + Propionate => Propinol adenylate + Diphosphate in the cytosol. Propanoate:CoA ligase (AMP-forming) irreversible, encoded by 469595.3.peg.4431.
- Propinol adenylate + Coenzyme A <=> AMP + proton + Propanoyl-CoA in the cytosol. Propinol Adenylate:Coa Ligase (AMP-Forming) Ec:6.2.1.17 Ec:6.2.1.1, encoded by 469595.3.peg.4431.
- ATP + D-glycerate => 3-Phospho-D-glycerate + ADP + proton in the cytosol. ATP:(R)-Glycerate 3-Phosphotransferase Ec:2.7.1.31, encoded by 469595.3.peg.2629.
- Isocitrate + Nicotinamide adenine dinucleotide phosphate <=> oxalatosuccinate(3-) + proton + Nicotinamide adenine dinucleotide phosphate - reduced in the cytosol. Isocitrate:NADP+ Oxidoreductase (Decarboxylating) Ec:1.1.1.42, encoded by 469595.3.peg.1795 or 469595.3.peg.1839.
- oxalatosuccinate(3-) + proton => 2-Oxoglutarate + Carbon dioxide in the cytosol. Oxalosuccinate:NADP+ Oxidoreductase (Decarboxylating) Ec:1.1.1.42, encoded by 469595.3.peg.1795 or 469595.3.peg.1839.

Genes: 469595.3.peg.1795, 469595.3.peg.1839, 469595.3.peg.4431, 469595.3.peg.2629

Subsystem: Unassigned